Biotin biosynthesis in Halonotius terrestris

Class: Cofactor biosynthesis. Proteins placed by automatic annotation (unreviewed entries).

Sub-pathway: biotin from 7,8-diaminononanoate
Step 2 of 2: biotin synthase (EC 2.8.1.6). Genes: bioB (EGH24_10460, A0A8J8TBA4)
  (4R,5S)-dethiobiotin + (sulfur carrier)-SH + 2 reduced [2Fe-2S]-[ferredoxin] + 2 S-adenosyl-L-methionine = (sulfur carrier)-H + biotin + 2 5'-deoxyadenosine + 2 L-methionine + 2 oxidized [2Fe-2S]-[ferredoxin] [RHEA:22060]
